A KEGG organism pathway
Organism: Crocodylus porosus (Australian saltwater crocodile) (Eukaryotes > Animals > Reptiles > Crocodylia)
Genes are placed on KEGG's reference pathway by orthology. The organism may not use every step.

## Genes
  NPC1 (109318009): Niemann-Pick C1 protein [K12385]
  CHRNA1 (109323242): acetylcholine receptor subunit alpha [K04803]
  NCAM1 (109318089): LOW QUALITY PROTEIN: neural cell adhesion molecule 1 [K06491]
  NCAM2 (109305715): neural cell adhesion molecule 2 isoform X1 [K06491]
  NGFR (109318998): tumor necrosis factor receptor superfamily member 16 [K02583]
  109306438: LOW QUALITY PROTEIN: tumor necrosis factor receptor superfamily member 16-like [K02583]
  109324753: signaling lymphocytic activation molecule-like [K06536]
  109324662: LOW QUALITY PROTEIN: hepatic lectin-like [K06563]

This pathway is Virion - Ebolavirus, Lyssavirus and Morbillivirus - Crocodylus porosus (Australian saltwater crocodile).
KEGG pathway cpoo03265
Class: Genetic Information Processing > Information processing in viruses
